Reactions with no subsystem in Clostridium cellulovorans 743B
Subsystem of EMBL GEMs Clostridium cellulovorans 743B, a genome-scale metabolic model of Clostridium cellulovorans 743B. It holds 20 reactions and 22 genes.

- NAD+ + 1-Propanol <=> H+ + NADH + Propanal in the cytosol. Alcohol dehydrogenase (propanol) (EC 1.1.1.202), encoded by WP_010074213.1.
- NADP+ + Butanol => Butanal + H+ + NADPH in the cytosol. Alcohol dehydrogenase (butanol) NADP depnedent (EC 1.1.1, 1.1.1.-, 1.1.1.1), encoded by WP_010073827.1.
- Arsenate + Reduced thioredoxin => Arsenite + H2O + Oxidized thioredoxin in the cytosol. Arsenate reductase (thioredoxin) (EC 1.20.4.4), encoded by WP_010075207.1.
- L-Homocysteine + L-Serine => H2O + L Cystathionine in the cytosol. Cystathionine b synthase, no gene assigned.
- H2O + L Cystathionine => 2-Oxobutanoate + L-Cysteine + Ammonium in the cytosol. Cystathionine g lyase, encoded by WP_010073551.1.
- L-Cysteine + H+ + NADPH => L-Alanine + Hydrogen sulfide + NADP+ in the cytosol. Cysteine lyase (nadph), encoded by WP_010074390.1.
- 0.000215957 10-Formyltetrahydrofolate + 0.497466 L-Alanine + 0.000215957 S-Adenosyl-L-methionine + 0.286451 L-Arginine + 0.233442 L-Asparagine + 0.233442 L-Aspartate + 52.4155 ATP + 0.00504062 Calcium + 0.00504062 Chloride + 0.000557809 CoA + 9.68419e-05 Co2+ + 0.129292 CTP + 0.000686609 Cu2+ + 0.0886878 L-Cysteine + 0.0253397 DATP + 0.0261638 DCTP + 0.0261638 DGTP + 0.0253397 DTTP + 0.000215957 FAD + 0.00650293 Fe2+ + 0.00756142 Fe3+ + 0.254849 L-Glutamine + 0.254849 L-Glutamate + 0.59329 Glycine + 0.208303 GTP + 47.0666 H2O + 0.0917461 L-Histidine + 0.281354 L-Isoleucine + 0.189029 Potassium + 0.436303 L-Leucine + 0.332324 L-Lysine + 0.148832 L-Methionine + 0.00840103 Magnesium + 0.000215957 5,10-Methylenetetrahydrofolate + 0.000669178 Mn2+ + 9.68419e-05 Menaquinol 8 + 0.00177318 NAD+ + 0.000432883 NADP+ + 0.179414 L-Phenylalanine + 0.214074 L-Proline + 0.000215957 Pyridoxal 5'-phosphate + 0.000215957 Riboflavin + 0.208977 L-Serine + 0.004201 Sulfate + 0.000215957 5,6,7,8-Tetrahydrofolate + 0.000215957 Thiamine diphosphate + 0.245675 L-Threonine + 0.0550478 L-Tryptophan + 0.133541 L-Tyrosine + 0.0968419 Undecaprenyl-diphospho-N-acetylmuramoyl-(N-acetylglucosamine)-L-ala-D-glu-meso-2,6-diaminopimeloyl-D-ala-D-ala + 0.139553 UTP + 0.409798 L-Valine + 0.000330231 Zinc => 52.2462 ADP + 52.2462 H+ + 52.242 Phosphate + 0.749462 Diphosphate in the cytosol. Biomass reaction, no gene assigned.
- 2 Reduced glutathione + S-Sulfo-L-cysteine <=> L-Cysteine + Oxidized glutathione + H+ + Sulfite in the cytosol. SCYSSL, no gene assigned.
- (S)-3-Hydroxydodecanoyl-CoA <=> H2O + Trans Dodec 2 enoyl CoA in the cytosol. 3 hydroxyacyl CoA dehydratase  3 hydroxydodecanoyl CoA, encoded by WP_010075765.1.
- Glutaredoxin (oxidized) + 2 Reduced glutathione => Glutaredoxin (reduced) + Oxidized glutathione in the cytosol. Glutaredoxin reductase (EC 1.8.4.2), encoded by WP_010074228.1.
- Oxidized glutathione + 2 H2O <=> 2 Reduced glutathione + Hydrogen peroxide in the extracellular space. Glutathione peroxidase, encoded by WP_010074230.1.
- Acetoacetyl-CoA + H+ + NADH <=> NAD+ + S 3 Hydroxybutyryl CoA in the cytosol. 3 hydroxyacyl CoA dehydrogenase  acetoacetyl CoA, encoded by WP_010075761.1.
- S 3 Hydroxybutyryl CoA <=> Crotonoyl-CoA + H2O in the cytosol. 3 hydroxyacyl CoA dehydratase  3 hydroxybutanoyl CoA, encoded by WP_010075765.1.
- (S)-2-Acetolactate + H+ + NADPH => (R)-2,3-Dihydroxy-3-methylbutanoate + NADP+ in the cytosol. Acetohydroxy acid isomeroreductase (EC 1.1.1.86), encoded by WP_010076058.1.
- H+ + NADH + O2 => Hydrogen peroxide + NAD+ in the cytosol. NADH oxidase (EC 1.6.3.3), encoded by WP_010075784.1 and WP_013291565.1.
- 3-Phospho-D-glycerate <=> D-Glycerate 2-phosphate in the cytosol. Phosphoglycerate mutase (EC 5.4.2.12), encoded by WP_010073772.1.
- 2 S-Adenosyl-L-methionine + Coproporphyrinogen III + 2 NADPH + 2 Ferredoxin (oxidized form 4:2) => 2 CO2 + 2 5'-Deoxyadenosine + 2 H+ + 2 L-Methionine + 2 NADP+ + Protoporphyrinogen IX + 2 Ferredoxin (reduced form 4:2) in the cytosol. Oxygen Independent coproporphyrinogen-III oxidase, encoded by WP_010075969.1.
- H+ + NADH + 2 NADP+ + Ferredoxin (reduced form 4:2) => NAD+ + 2 NADPH + Ferredoxin (oxidized form 4:2) in the cytosol. Ferredoxin : nadp reductase, encoded by WP_010075760.1.
- CoA + Pyruvate + Ferredoxin (oxidized form 4:2) <=> Acetyl-CoA + CO2 + H+ + Ferredoxin (reduced form 4:2) in the cytosol. Pyruvate synthase, encoded by WP_010074636.1 or WP_010077360.1.
- 16 ATP + 16 H2O + 4 Ferredoxin (reduced form 4:2) + Nitrogen => 16 ADP + 6 H+ + H2 + 2 Ammonium + 16 Phosphate + 4 Ferredoxin (oxidized form 4:2) in the cytosol. Nitrogenase, encoded by (WP_010073573.1 and WP_010073574.1 and WP_010074632.1) or (WP_010073573.1 and WP_010074629.1 and WP_010074632.1) or (WP_010073574.1 and WP_010074628.1 and WP_010074632.1) or (WP_010074628.1 and WP_010074629.1 and WP_010074632.1).

Genes: WP_010074213.1, WP_010073827.1, WP_010075207.1, WP_010075969.1, WP_010074390.1, WP_010073551.1, WP_010075765.1, WP_010075760.1, WP_010074228.1, WP_010074230.1, WP_010075761.1, WP_010076058.1, WP_010073573.1, WP_010073574.1, WP_010074632.1, WP_010074629.1, WP_010074628.1, WP_010075784.1, WP_013291565.1, WP_010073772.1, WP_010074636.1, WP_010077360.1